# Solute transport > primary active transport > ABC superfamily > ABC2 family

Organism: Oryza brachyantha
Source: MapMan bin assignment (PLAZA 5.0)

Solute transport > primary active transport > ABC superfamily > ABC2 family > subfamily ABCA transporter (5):
LOC102699979, LOC102705445, OB02G17650, OB08G21580, OB08G21600

Solute transport > primary active transport > ABC superfamily > ABC2 family > subfamily ABCG transporter (48):
- LOC102699267 (ABC transporter G family member 6)
- LOC102699358 (ABC transporter G family member 7)
- LOC102704063 (ABC transporter G family member 28-like)
- LOC102704332 (ABC transporter G family member 25-like)
- LOC102705492 (ABC transporter G family member 36)
- LOC102705760 (ABC transporter G family member 35)
- LOC102706047 (ABC transporter G family member 37)
- LOC102706147 (ABC transporter G family member 48)
- LOC102706339 (ABC transporter G family member 1-like)
- LOC102708723 (ABC transporter G family member 8-like)
- LOC102709205 (ABC transporter G family member 11-like)
- LOC102710012 (ABC transporter G family member 34-like)
- LOC102711565 (ABC transporter G family member 51)
- LOC102712083 (ABC transporter G family member 23)
- LOC102712426 (ABC transporter G family member 22-like)
- LOC102712853 (ABC transporter G family member 31)
- LOC102713935 (ABC transporter G family member 53)
- LOC102714987 (ABC transporter G family member 40)
- LOC102715449 (ABC transporter G family member 39)
- LOC102716432 (ABC transporter G family member 43-like)
- LOC102717335 (ABC transporter G family member 11-like)
- LOC102719122 (ABC transporter G family member 42)
- LOC102719152 (ABC transporter G family member 28-like)
- LOC102721835 (ABC transporter G family member 5)
- LOC102722657 (ABC transporter G family member 5-like)
- OB0055G10010
- OB0082G10070
- OB0082G10080
- OB0097G10060
- OB0167G10030
- OB01G27290
- OB01G27300
- OB01G38340
- OB03G48780
- OB06G28370
- OB07G17590
- OB07G22360
- OB08G21270
- OB08G29130
- OB08G29140
- OB09G10610
- OB09G14030
- OB09G20200
- OB10G18860
- OB12G10060
- OB12G16540
- OB12G16570
- OB12G21210

Identifier: 24.1.3.2
Parent bin: Solute transport > primary active transport > ABC superfamily
Child terms with annotated genes: Solute transport > primary active transport > ABC superfamily > ABC2 family > subfamily ABCA transporter (5); Solute transport > primary active transport > ABC superfamily > ABC2 family > subfamily ABCG transporter (48)
